Retinol metabolism in Podargus strigoides

Class: Cofactor metabolism. Proteins placed by automatic annotation (unreviewed entries).

Member: NADP-retinol dehydrogenase (EC 1.1.1.300). Genes: Rdh10 (PODSTR_R03944, A0A7L4GRN8)
  all-trans-retinol + NADP(+) = all-trans-retinal + NADPH + H(+) [RHEA:25033]
